DNA damage response > nucleotide excision repair (NER)
Cenchrus purpureus, MapMan bin assignment (PLAZA 5.0)

Identifier: 14.6
Parent bin: DNA damage response
Child terms with annotated genes: DNA damage response > nucleotide excision repair (NER) > global genome nucleotide excision repair (GG-NER) (8); DNA damage response > nucleotide excision repair (NER) > transcription-coupled nucleotide excision repair (TC-NER) (11); DNA damage response > nucleotide excision repair (NER) > multi-functional TFIIh complex (31); DNA damage response > nucleotide excision repair (NER) > XPF-ERCC1 DNA repair endonuclease complex (3); DNA damage response > nucleotide excision repair (NER) > DNA repair endonuclease (XPG) (2)

DNA damage response > nucleotide excision repair (NER) > global genome nucleotide excision repair (GG-NER) (8):
GWHGAORA002163, GWHGAORA004084, GWHGAORA006323, GWHGAORA033447, GWHGAORA036409, GWHGAORA039053, GWHGAORA041397, GWHGAORA049574

DNA damage response > nucleotide excision repair (NER) > transcription-coupled nucleotide excision repair (TC-NER) (11):
GWHGAORA045509, GWHGAORA001425, GWHGAORA013667, GWHGAORA041746, GWHGAORA010154, GWHGAORA033225, GWHGAORA016257, GWHGAORA030861, GWHGAORA031438, GWHGAORA046759, GWHGAORA044972

DNA damage response > nucleotide excision repair (NER) > multi-functional TFIIh complex (31):
GWHGAORA015119, GWHGAORA039692, GWHGAORA032008, GWHGAORA039693, GWHGAORA017186, GWHGAORA019986, GWHGAORA004686, GWHGAORA058133, GWHGAORA050582, GWHGAORA004777, GWHGAORA037690, GWHGAORA013128, GWHGAORA013113, GWHGAORA022327, GWHGAORA063642, GWHGAORA019555, GWHGAORA015144, GWHGAORA051021, GWHGAORA044416, GWHGAORA004687, GWHGAORA039431, GWHGAORA037826, GWHGAORA002724, GWHGAORA053429, GWHGAORA044436,
GWHGAORA020665, GWHGAORA062274, GWHGAORA002859, GWHGAORA020720, GWHGAORA004577, GWHGAORA058166

DNA damage response > nucleotide excision repair (NER) > XPF-ERCC1 DNA repair endonuclease complex (3):
GWHGAORA018632, GWHGAORA051994, GWHGAORA054041

DNA damage response > nucleotide excision repair (NER) > DNA repair endonuclease (XPG) (2):
- GWHGAORA026653
- GWHGAORA054983
